Folate biosynthesis in Metabacillus sediminilitoris DSL-17

Genome GCF_009720625.1 (Bacilli); 9 of 9 orthologous groups present.

- FolE, GTP cyclohydrolase I (COG0302; EC 3.5.4.16): GMB29_RS16590 (WP_136351090.1, 188 aa)
  GTP + H2O = 7,8-dihydroneopterin 3'-triphosphate + formate + H(+)
- FolE2, GTP cyclohydrolase II (COG1469; EC 3.5.4.16): GMB29_RS21520 (WP_136352142.1, 300 aa)
  GTP + H2O = 7,8-dihydroneopterin 3'-triphosphate + formate + H(+)
- NIF3, GTP cyclohydrolase II (COG0327; EC 3.5.4.16): GMB29_RS19790 (WP_136353251.1, 373 aa)
  GTP + H2O = 7,8-dihydroneopterin 3'-triphosphate + formate + H(+)
- PhoA, Alkaline phosphatase (COG1785; EC 3.1.3.1): GMB29_RS25650 (WP_136357164.1, 482 aa)
  a phosphate monoester + H2O = an alcohol + phosphate
- FolB, Dihydroneopterin aldolase (COG1539; EC 4.1.2.25): GMB29_RS00460 (WP_136358239.1, 120 aa)
  7,8-dihydroneopterin = 6-hydroxymethyl-7,8-dihydropterin + glycolaldehyde
- FolK, 7,8-dihydro-6-hydroxymethylpterin-pyrophosphokinase (COG0801; EC 2.7.6.3): GMB29_RS00465 (WP_136358240.1, 175 aa)
  6-hydroxymethyl-7,8-dihydropterin + ATP = (7,8-dihydropterin-6-yl)methyl diphosphate + AMP + H(+)
- FolP, Dihydropteroate synthase (COG0294; EC 2.5.1.15): GMB29_RS00455 (WP_196305217.1, 283 aa)
  (7,8-dihydropterin-6-yl)methyl diphosphate + 4-aminobenzoate = 7,8-dihydropteroate + diphosphate
- FolC, Folylpolyglutamate synthase/Dihydrofolate synthase (COG0285; EC 6.3.2.12;EC 6.3.2.17): GMB29_RS20450 (WP_136351941.1, 433 aa)
  7,8-dihydropteroate + L-glutamate + ATP = 7,8-dihydrofolate + ADP + phosphate + H(+); (6S)-5,6,7,8-tetrahydrofolyl-(gamma-L-Glu)(n) + L-glutamate + ATP = (6S)-5,6,7,8-tetrahydrofolyl-(gamma-L-Glu)(n+1) + ADP + phosphate + H(+)
- FolA, Dihydrofolate reductase (COG0262; EC 1.5.1.3): GMB29_RS07985 (WP_136351798.1, 177 aa), GMB29_RS16015 (WP_136358066.1, 164 aa)
  (6S)-5,6,7,8-tetrahydrofolate + NADP(+) = 7,8-dihydrofolate + NADPH + H(+)
